Thhalv10028213m.g targets
Eutrema salsugineum, PlantRegMap

Method: promoter scan with the factor's binding motif, no further support

Genes with the motif in their promoter (351):
Thhalv10003081m.g, Thhalv10019408m.g, Thhalv10009563m.g, Thhalv10028032m.g, Thhalv10011262m.g, Thhalv10026465m.g, Thhalv10000156m.g, Thhalv10004692m.g, Thhalv10026021m.g, Thhalv10028848m.g, Thhalv10012301m.g, Thhalv10020751m.g, Thhalv10018387m.g, Thhalv10024080m.g, Thhalv10016606m.g, Thhalv10018417m.g, Thhalv10021227m.g, Thhalv10011138m.g, Thhalv10006426m.g, Thhalv10015495m.g, Thhalv10018566m.g, Thhalv10023230m.g, Thhalv10002160m.g, Thhalv10027838m.g, Thhalv10024439m.g,
Thhalv10009207m.g, Thhalv10009673m.g, Thhalv10006182m.g, Thhalv10001133m.g, Thhalv10003960m.g, Thhalv10006026m.g, Thhalv10015678m.g, Thhalv10026331m.g, Thhalv10027981m.g, Thhalv10015725m.g, Thhalv10024140m.g, Thhalv10019385m.g, Thhalv10010796m.g, Thhalv10012903m.g, Thhalv10004371m.g, Thhalv10009334m.g, Thhalv10020750m.g, Thhalv10008489m.g, Thhalv10029030m.g, Thhalv10001762m.g, Thhalv10008750m.g, Thhalv10007309m.g, Thhalv10002299m.g, Thhalv10010225m.g, Thhalv10003642m.g,
Thhalv10003194m.g, Thhalv10010970m.g, Thhalv10018501m.g, Thhalv10023958m.g, Thhalv10010645m.g, Thhalv10016944m.g, Thhalv10003835m.g, Thhalv10000726m.g, Thhalv10029389m.g, Thhalv10006863m.g, Thhalv10002494m.g, Thhalv10003856m.g, Thhalv10022795m.g, Thhalv10018220m.g, Thhalv10009310m.g, Thhalv10022333m.g, Thhalv10021588m.g, Thhalv10016914m.g, Thhalv10026456m.g, Thhalv10017722m.g, Thhalv10000840m.g, Thhalv10018100m.g, Thhalv10012109m.g, Thhalv10016050m.g, Thhalv10006257m.g,
Thhalv10005550m.g, Thhalv10025283m.g, Thhalv10009416m.g, Thhalv10022350m.g, Thhalv10005881m.g, Thhalv10000713m.g, Thhalv10016068m.g, Thhalv10021647m.g, Thhalv10012477m.g, Thhalv10002782m.g, Thhalv10002906m.g, Thhalv10021996m.g, Thhalv10020475m.g, Thhalv10026257m.g, Thhalv10000091m.g, Thhalv10000773m.g, Thhalv10009445m.g, Thhalv10003178m.g, Thhalv10008409m.g, Thhalv10007384m.g, Thhalv10007478m.g, Thhalv10028960m.g, Thhalv10009982m.g, Thhalv10022695m.g, Thhalv10006104m.g,
Thhalv10019107m.g, Thhalv10027952m.g, Thhalv10025086m.g, Thhalv10016377m.g, Thhalv10016330m.g, Thhalv10011811m.g, Thhalv10015258m.g, Thhalv10000601m.g, Thhalv10011583m.g, Thhalv10028734m.g, Thhalv10001137m.g, Thhalv10009323m.g, Thhalv10002143m.g, Thhalv10024746m.g, Thhalv10025755m.g, Thhalv10003840m.g, Thhalv10024631m.g, Thhalv10026148m.g, Thhalv10008486m.g, Thhalv10027984m.g, Thhalv10014021m.g, Thhalv10019237m.g, Thhalv10027471m.g, Thhalv10015162m.g, Thhalv10027773m.g,
Thhalv10023945m.g, Thhalv10028419m.g, Thhalv10011065m.g, Thhalv10024752m.g, Thhalv10019456m.g, Thhalv10028507m.g, Thhalv10010148m.g, Thhalv10012580m.g, Thhalv10027081m.g, Thhalv10005834m.g, Thhalv10009820m.g, Thhalv10006425m.g, Thhalv10016581m.g, Thhalv10002650m.g, Thhalv10017747m.g, Thhalv10007532m.g, Thhalv10017321m.g, Thhalv10017477m.g, Thhalv10025163m.g, Thhalv10027956m.g, Thhalv10018780m.g, Thhalv10015601m.g, Thhalv10020844m.g, Thhalv10010533m.g, Thhalv10003061m.g,
Thhalv10002363m.g, Thhalv10026290m.g, Thhalv10009551m.g, Thhalv10016227m.g, Thhalv10002422m.g, Thhalv10021622m.g, Thhalv10001486m.g, Thhalv10019504m.g, Thhalv10006602m.g, Thhalv10024932m.g, Thhalv10016513m.g, Thhalv10003787m.g, Thhalv10026723m.g, Thhalv10010318m.g, Thhalv10022140m.g, Thhalv10008013m.g, Thhalv10013134m.g, Thhalv10010256m.g, Thhalv10027882m.g, Thhalv10005584m.g, Thhalv10027870m.g, Thhalv10023934m.g, Thhalv10006082m.g, Thhalv10025323m.g, Thhalv10023077m.g,
Thhalv10018778m.g, Thhalv10010044m.g, Thhalv10020706m.g, Thhalv10017629m.g, Thhalv10029467m.g, Thhalv10011732m.g, Thhalv10001320m.g, Thhalv10012490m.g, Thhalv10023255m.g, Thhalv10020099m.g, Thhalv10028871m.g, Thhalv10005037m.g, Thhalv10015898m.g, Thhalv10000112m.g, Thhalv10018818m.g, Thhalv10006487m.g, Thhalv10000481m.g, Thhalv10002613m.g, Thhalv10019435m.g, Thhalv10001442m.g, Thhalv10027095m.g, Thhalv10023296m.g, Thhalv10001218m.g, Thhalv10006804m.g, Thhalv10008530m.g,
Thhalv10020996m.g, Thhalv10014220m.g, Thhalv10024837m.g, Thhalv10017474m.g, Thhalv10021081m.g, Thhalv10006001m.g, Thhalv10000868m.g, Thhalv10010237m.g, Thhalv10012975m.g, Thhalv10019582m.g, Thhalv10009653m.g, Thhalv10001659m.g, Thhalv10008268m.g, Thhalv10014089m.g, Thhalv10002423m.g, Thhalv10019943m.g, Thhalv10018799m.g, Thhalv10004025m.g, Thhalv10010271m.g, Thhalv10008945m.g, Thhalv10001676m.g, Thhalv10020700m.g, Thhalv10027077m.g, Thhalv10025352m.g, Thhalv10019720m.g,
Thhalv10021508m.g, Thhalv10007943m.g, Thhalv10010190m.g, Thhalv10018105m.g, Thhalv10028950m.g, Thhalv10002555m.g, Thhalv10006503m.g, Thhalv10011230m.g, Thhalv10021611m.g, Thhalv10018706m.g, Thhalv10010541m.g, Thhalv10016115m.g, Thhalv10010115m.g, Thhalv10025235m.g, Thhalv10028092m.g, Thhalv10029306m.g, Thhalv10026755m.g, Thhalv10009805m.g, Thhalv10027275m.g, Thhalv10027224m.g, Thhalv10011143m.g, Thhalv10008884m.g, Thhalv10002452m.g, Thhalv10022909m.g, Thhalv10014771m.g,
Thhalv10007931m.g, Thhalv10015115m.g, Thhalv10021426m.g, Thhalv10019178m.g, Thhalv10025302m.g, Thhalv10013842m.g, Thhalv10018318m.g, Thhalv10017002m.g, Thhalv10015164m.g, Thhalv10015399m.g, Thhalv10000096m.g, Thhalv10026599m.g, Thhalv10016252m.g, Thhalv10028485m.g, Thhalv10001163m.g, Thhalv10011703m.g, Thhalv10018422m.g, Thhalv10017618m.g, Thhalv10012638m.g, Thhalv10026067m.g, Thhalv10006558m.g, Thhalv10027847m.g, Thhalv10005934m.g, Thhalv10004012m.g, Thhalv10006958m.g,
Thhalv10012211m.g, Thhalv10023938m.g, Thhalv10004893m.g, Thhalv10017742m.g, Thhalv10025857m.g, Thhalv10028804m.g, Thhalv10012306m.g, Thhalv10008736m.g, Thhalv10010279m.g, Thhalv10029454m.g, Thhalv10028491m.g, Thhalv10000066m.g, Thhalv10010008m.g, Thhalv10011211m.g, Thhalv10022309m.g, Thhalv10010250m.g, Thhalv10023293m.g, Thhalv10012338m.g, Thhalv10002868m.g, Thhalv10007635m.g, Thhalv10029330m.g, Thhalv10019106m.g, Thhalv10015671m.g, Thhalv10021850m.g, Thhalv10016557m.g,
Thhalv10006084m.g, Thhalv10027462m.g, Thhalv10006437m.g, Thhalv10014786m.g, Thhalv10026718m.g, Thhalv10023973m.g, Thhalv10029000m.g, Thhalv10019609m.g, Thhalv10013809m.g, Thhalv10028823m.g, Thhalv10002841m.g, Thhalv10003064m.g, Thhalv10026412m.g, Thhalv10021988m.g, Thhalv10011432m.g, Thhalv10006712m.g, Thhalv10005815m.g, Thhalv10024447m.g, Thhalv10015019m.g, Thhalv10012947m.g, Thhalv10011856m.g, Thhalv10008335m.g, Thhalv10003055m.g, Thhalv10023015m.g, Thhalv10022008m.g,
Thhalv10008133m.g, Thhalv10020669m.g, Thhalv10007033m.g, Thhalv10021448m.g, Thhalv10009372m.g, Thhalv10028145m.g, Thhalv10019471m.g, Thhalv10010769m.g, Thhalv10023592m.g, Thhalv10013359m.g, Thhalv10003897m.g, Thhalv10008645m.g, Thhalv10001259m.g, Thhalv10011756m.g, Thhalv10003474m.g, Thhalv10011183m.g, Thhalv10026849m.g, Thhalv10000716m.g, Thhalv10023749m.g, Thhalv10016290m.g, Thhalv10006348m.g, Thhalv10024362m.g, Thhalv10022543m.g, Thhalv10029106m.g, Thhalv10023826m.g,
Thhalv10028199m.g
